RNA processing > organelle machinery > RNA modification > tRNA modification
Davidia involucrata, MapMan bin assignment (PLAZA 5.0)

Identifier: 16.11.3.1
Parent bin: RNA processing > organelle machinery > RNA modification
Child terms with annotated genes: RNA processing > organelle machinery > RNA modification > tRNA modification > MnmA pathway (1); RNA processing > organelle machinery > RNA modification > tRNA modification > GTPase (TrmE) (1)

RNA processing > organelle machinery > RNA modification > tRNA modification > MnmA pathway (1):
Dinv22182

RNA processing > organelle machinery > RNA modification > tRNA modification > GTPase (TrmE) (1):
Dinv44743
